Organism: Setaria viridis
Source: MapMan bin assignment (PLAZA 5.0)

Subgroup 1 (3):
LOC117833301, LOC117852861, LOC117859526

MapMan bin: Protein modification > lipidation > Cys-linked S-acylation
Identifier: 18.3.3
Parent bin: Protein modification > lipidation
Child terms with annotated genes: Protein modification > lipidation > Cys-linked S-acylation > protein S-acyltransferase (3)
